CDP-diacylglycerol biosynthesis in Selaginella moellendorffii

Class: Phospholipid metabolism. Proteins placed by automatic annotation (unreviewed entries).

Sub-pathway: CDP-diacylglycerol from sn-glycerol 3-phosphate
Step 2 of 3: 1-acylglycerol-3-phosphate O-acyltransferase (EC 2.3.1.51). Genes: SELMODRAFT_437414 (D8QQR3), SELMODRAFT_270630 (D8R867), SELMODRAFT_146320 (D8RE24), SELMODRAFT_124776 (D8SU06)
  a 1-acyl-sn-glycero-3-phosphate + an acyl-CoA = a 1,2-diacyl-sn-glycero-3-phosphate + CoA [RHEA:19709]
Step 3 of 3: phosphatidate cytidylyltransferase (EC 2.7.7.41). Genes: SELMODRAFT_270747 (D8RCW9), SELMODRAFT_271059 (D8RSU4), SELMODRAFT_112372 (D8SAN2)
  a 1,2-diacyl-sn-glycero-3-phosphate + CTP + H(+) = a CDP-1,2-diacyl-sn-glycerol + diphosphate [RHEA:16229]

Not placed at a step:
Other members. Genes: SELMODRAFT_74636 (D8QNW1), SELMODRAFT_118018 (D8SJ59), SELMODRAFT_132845 (D8T681)
